Organism: Chenopodium quinoa
Source: MapMan bin assignment (MapMan store resource 546)

Genes assigned to this bin (2):
- aur62011668-ra
- aur62016491-ra

MapMan bin: Vesicle trafficking > multi-pathway trafficking regulation > vesicle tethering > Golgin-mediated tethering > golgin (GC5/TMF)
Identifier: 22.5.2.10.6
Parent bin: Vesicle trafficking > multi-pathway trafficking regulation > vesicle tethering > Golgin-mediated tethering
